One subsystem of EMBL GEMs Amphibacillus sediminis NBRC 103570, a genome-scale metabolic model of Amphibacillus sediminis NBRC 103570: 60 reactions and 1 gene.
The model file names no subsystems; reactions are grouped by the subsystem or pathway that their identifiers have in BiGG, VMH, KEGG or MetaCyc, so a group may be only a fragment of its pathway.

1. (R)-Propane-1,2-diol transport via diffusion (extracellular to periplasm)
   (R)-Propane-1,2-diol [extracellular space] <=> (R)-Propane-1,2-diol [periplasm]

2. LalaDgluMdap (tripeptide) transport via diffusion (extracellular to periplasm)
   L-alanine-D-glutamate-meso-2,6-diaminoheptanedioate [extracellular space] <=> L-alanine-D-glutamate-meso-2,6-diaminoheptanedioate [periplasm]

3. N-acetylmuramate transport via diffusion (extracellular to periplasm)
   N-Acetylmuramate [extracellular space] => N-Acetylmuramate [periplasm]

4. Acetate transport via diffusion (extracellular to periplasm)
   Acetate [extracellular space] <=> Acetate [periplasm]
   Genes: WP_067841497.1

5. D-alanyl-D-alanine (DalaDala) transport via diffusion (extracellular to periplasm)
   D-Alanyl-D-alanine [extracellular space] <=> D-Alanyl-D-alanine [periplasm]

6. GlcNAc-anhMurNAc transport via diffusion (extracellular to periplasm)
   N-Acetyl-D-glucosamine(anhydrous)N-Acetylmuramic acid [extracellular space] <=> N-Acetyl-D-glucosamine(anhydrous)N-Acetylmuramic acid [periplasm]

7. L-arginine transport via diffusion (extracellular to periplasm)
   L-Arginine [extracellular space] <=> L-Arginine [periplasm]

8. L-aspartate transport via diffusion (extracellular to periplasm)
   L-Aspartate [extracellular space] <=> L-Aspartate [periplasm]

9. Butyrate transport via diffusion (extracellular to periplasm)
   Butyrate (n-C4:0) [extracellular space] <=> Butyrate (n-C4:0) [periplasm]
   Genes: WP_067841497.1

10. Calcium (Ca+2) transport via diffusion (extracellular to periplasm), EC 3.6.3.8
   Calcium [extracellular space] <=> Calcium [periplasm]
   Genes: WP_067841497.1

11. Cadmium (Cd+2) transport via diffusion (extracellular to periplasm)
   Cadmium [extracellular space] <=> Cadmium [periplasm]
   Genes: WP_067841497.1

12. Chloride (Cl-1) transport via diffusion (extracellular to periplasm)
   Chloride [extracellular space] <=> Chloride [periplasm]
   Genes: WP_067841497.1

13. CO2 transport via diffusion (extracellular to periplasm)
   CO2 [extracellular space] <=> CO2 [periplasm]
   Genes: WP_067841497.1

14. Cobalt (Co+2) transport via diffusion (extracellular to periplasm)
   Co2+ [extracellular space] <=> Co2+ [periplasm]
   Genes: WP_067841497.1

15. Copper (Cu+2) transport via diffusion (extracellular to periplasm)
   Cu2+ [extracellular space] <=> Cu2+ [periplasm]
   Genes: WP_067841497.1

16. D-Alanine transport via diffusion (extracellular to periplasm)
   D-Alanine [extracellular space] <=> D-Alanine [periplasm]

17. D-arabinose transport via diffusion (extracellular to periplasm)
   D Arabinose [extracellular space] <=> D Arabinose [periplasm]

18. Ethanol transport via diffusion (extracellular to periplasm)
   Ethanol [extracellular space] <=> Ethanol [periplasm]
   Genes: WP_067841497.1

19. Iron (II) transport via diffusion (extracellular to periplasm)
   Fe2+ [extracellular space] <=> Fe2+ [periplasm]
   Genes: WP_067841497.1

20. Formate transport via diffusion (extracellular to periplasm)
   Formate [extracellular space] <=> Formate [periplasm]
   Genes: WP_067841497.1

21. D-galactose transport via diffusion (extracellular to periplasm)
   D-Galactose [extracellular space] <=> D-Galactose [periplasm]

22. D-galacturonate transport via diffusion (extracellular to periplasm)
   D-Galacturonate [extracellular space] <=> D-Galacturonate [periplasm]
   Genes: WP_067841497.1

23. Glucose transport via diffusion (extracellular to periplasm)
   D-Glucose [extracellular space] <=> D-Glucose [periplasm]

24. D-glucuronat transport via diffusion (extracellular to periplasm)
   D-Glucuronate [extracellular space] <=> D-Glucuronate [periplasm]
   Genes: WP_067841497.1

25. Glycerol transport via diffusion (extracellular to periplasm)
   Glycerol [extracellular space] <=> Glycerol [periplasm]
   Genes: WP_067841497.1

26. Glycine transport via diffusion (extracellular to periplasm)
   Glycine [extracellular space] <=> Glycine [periplasm]

27. H2O transport via diffusion (extracellular to periplasm)
   H2O [extracellular space] <=> H2O [periplasm]
   Genes: WP_067841497.1 (can also be spontaneous)

28. Hydrogen transport via diffusion (extracellular to periplasm)
   H2 [extracellular space] <=> H2 [periplasm]
   Genes: WP_067841497.1

29. Mercury (Hg+2) transport via diffusion (extracellular to periplasm)
   Hg2+ [extracellular space] <=> Hg2+ [periplasm]

30. L-histidine transport via diffusion (extracellular to periplasm)
   L-Histidine [extracellular space] <=> L-Histidine [periplasm]

31. Proton transport via diffusion (extracellular to periplasm)
   H+ [extracellular space] <=> H+ [periplasm]
   Genes: WP_067841497.1

32. L-isoleucine transport via diffusion (extracellular to periplasm)
   L-Isoleucine [extracellular space] <=> L-Isoleucine [periplasm]
   Genes: WP_067841497.1

33. L-alanyl-L-glutamate transport via diffusion (extracellular to periplasm)
   L-alanine-L-glutamate [extracellular space] <=> L-alanine-L-glutamate [periplasm]

34. Lactose transport via diffusion (extracellular to periplasm)
   Lactose [extracellular space] <=> Lactose [periplasm]

35. L-leucine transport via diffusion (extracellular to periplasm)
   L-Leucine [extracellular space] <=> L-Leucine [periplasm]
   Genes: WP_067841497.1

36. L-lysine transport via diffusion (extracellular to periplasm)
   L-Lysine [extracellular space] <=> L-Lysine [periplasm]
   Genes: WP_067841497.1

37. Methanol transport via diffusion (extracellular to periplasm)
   Methanol [extracellular space] <=> Methanol [periplasm]
   Genes: WP_067841497.1

38. L-methionine transport via diffusion (extracellular to periplasm)
   L-Methionine [extracellular space] <=> L-Methionine [periplasm]

39. Magnesium (Mg+2) transport via diffusion (extracellular to periplasm)
   Magnesium [extracellular space] <=> Magnesium [periplasm]
   Genes: WP_067841497.1

40. Manganese (Mn+2) transport via diffusion (extracellular to periplasm)
   Mn2+ [extracellular space] <=> Mn2+ [periplasm]
   Genes: WP_067841497.1

41. Nitrious oxide transport via diffusion (extracellular to periplasm)
   Nitrous oxide [extracellular space] <=> Nitrous oxide [periplasm]

42. Sodium transport via diffusion (extracellular to periplasm)
   Sodium [extracellular space] <=> Sodium [periplasm]
   Genes: WP_067841497.1

43. Ammonia transport via diffusion (extracellular to periplasm)
   Ammonium [extracellular space] <=> Ammonium [periplasm]
   Genes: WP_067841497.1 (can also be spontaneous)

44. Nickel transport via diffusion (extracellular to periplasm)
   Nickel [extracellular space] <=> Nickel [periplasm]
   Genes: WP_067841497.1

45. Nitrite transport via diffusion (extracellular to periplasm)
   Nitrite [extracellular space] <=> Nitrite [periplasm]
   Genes: WP_067841497.1

46. Nitrate transport via diffusion (extracellular to periplasm)
   Nitrate [extracellular space] <=> Nitrate [periplasm]
   Genes: WP_067841497.1

47. Nitric oxide transport via diffusion (extracellular to periplasm)
   Nitric oxide [extracellular space] <=> Nitric oxide [periplasm]

48. Oxygen transport via diffusion (extracellular to periplasm)
   O2 [extracellular space] <=> O2 [periplasm]

49. Phosphate transport via diffusion (extracellular to periplasm)
   Phosphate [extracellular space] <=> Phosphate [periplasm]
   Genes: WP_067841497.1

50. Propionate transport via diffusion
   Propionate (n-C3:0) [extracellular space] <=> Propionate (n-C3:0) [periplasm]
   Genes: WP_067841497.1

51. Phosphonate transport via diffusion (extracellular to periplasm)
   Phosphonate [extracellular space] <=> Phosphonate [periplasm]

52. L-Prolinylglycine transport via diffusion (extracellular to periplasm)
   L-Prolinylglycine [extracellular space] <=> L-Prolinylglycine [periplasm]

53. L-proline transport via diffusion (extracellular to periplasm)
   L-Proline [extracellular space] <=> L-Proline [periplasm]

54. Pyruvate transport via diffusion (extracellular to periplasm)
   Pyruvate [extracellular space] <=> Pyruvate [periplasm]
   Genes: WP_067841497.1

55. Sulfate transport via diffusion (extracellular to periplasm)
   Sulfate [extracellular space] <=> Sulfate [periplasm]
   Genes: WP_067841497.1

56. Sucrose transport transport via diffusion (extracellular to periplasm)
   Sucrose [extracellular space] <=> Sucrose [periplasm]

57. L-valine transport via diffusion (extracellular to periplasm)
   L-Valine [extracellular space] <=> L-Valine [periplasm]
   Genes: WP_067841497.1

58. D-xylose transport via diffusion (extracellular to periplasm)
   D-Xylose [extracellular space] <=> D-Xylose [periplasm]

59. L-xylulose transport via diffusion (extracellular to periplasm)
   L-Xylulose [extracellular space] <=> L-Xylulose [periplasm]

60. Zinc (Zn+2) transport via diffusion (extracellular to periplasm)
   Zinc [extracellular space] <=> Zinc [periplasm]
   Genes: WP_067841497.1

Subsystem: Transport, Outer Membrane Porin